Organism: Helianthus annuus
Source: MapMan bin assignment (PLAZA 5.0)

Genes assigned to this bin (1):
- HanXRQChr16g0513771

MapMan bin: Amino acid metabolism > biosynthesis > aspartate family > aspartate-derived amino acids > methionine > salvage pathway > acireductone dioxygenase (ARD)
Identifier: 4.1.2.2.6.4.5
Parent bin: Amino acid metabolism > biosynthesis > aspartate family > aspartate-derived amino acids > methionine > salvage pathway
